Fluorobenzoate degradation - Methylacidiphilum caldifontis
KEGG pathway mcao00364
Organism: Methylacidiphilum caldifontis (Prokaryotes > Bacteria > Verrucomicrobiota > Methylacidiphilum)
Genes are placed on KEGG's reference pathway by orthology. The organism may not use every step.
Class: Metabolism > Xenobiotics biodegradation and metabolism

[Reactions]
5-Fluoromuconolactone => 2-Maleylacetate. 5-Fluoromuconolactone + H2O <=> 2-Maleylacetate + Hydrofluoric acid (R08120, EC 3.1.1.45). Catalysed by carboxymethylenebutenolidase: IT6_08680.
4-Fluoromuconolactone => 2-Maleylacetate. 4-Fluoromuconolactone + H2O <=> 2-Maleylacetate + Hydrofluoric acid (R08121, EC 3.1.1.45). Catalysed by carboxymethylenebutenolidase: IT6_08680.
